L-homocysteine biosynthesis in Microcella frigidaquae

Class: Amino-acid biosynthesis. Proteins placed by automatic annotation (unreviewed entries).

Sub-pathway: L-homocysteine from S-adenosyl-L-homocysteine
Step 1 of 1: adenosylhomocysteinase (EC 3.13.2.1). Genes: ahcY (BJ959_002044, A0A840XPQ8)
  S-adenosyl-L-homocysteine + H2O = L-homocysteine + adenosine [RHEA:21708]
